Organism: Kushneria avicenniae. Proteins placed by automatic annotation (unreviewed entries).

Sub-pathway: ADP-L-glycero-beta-D-manno-heptose from D-glycero-beta-D-manno-heptose 7-phosphate
Step 3 of 4: D-glycero-beta-D-manno-heptose 1-phosphate adenylyltransferase (EC 2.7.7.70); D-glycero-beta-D-manno-heptose-7-phosphate kinase (EC 2.7.1.167). Genes: hldE (SAMN05421848_1489, A0A1I1JDN3)
  D-glycero-beta-D-manno-heptose 1-phosphate + ATP + H(+) = ADP-D-glycero-beta-D-manno-heptose + diphosphate [RHEA:27465]
  D-glycero-beta-D-manno-heptose 7-phosphate + ATP = D-glycero-beta-D-manno-heptose 1,7-bisphosphate + ADP + H(+) [RHEA:27473]
Step 4 of 4: ADP-glyceromanno-heptose 6-epimerase (EC 5.1.3.20). Genes: hldD (SAMN05421848_1498, A0A1I1JED6)
  ADP-D-glycero-beta-D-manno-heptose = ADP-L-glycero-beta-D-manno-heptose [RHEA:17577]

Pathway: ADP-L-glycero-beta-D-manno-heptose biosynthesis (nucleotide-sugar biosynthesis) in Kushneria avicenniae.
